L-asparagine biosynthesis in Otariodibacter oris

Class: Amino-acid biosynthesis. Proteins placed by automatic annotation (unreviewed entries).

Sub-pathway: L-asparagine from L-aspartate (ammonia route)
Step 1 of 1: aspartate--ammonia ligase (EC 6.3.1.1). Genes: asnA (DES31_1489, A0A420XFM6)
  L-aspartate + NH4(+) + ATP = L-asparagine + AMP + diphosphate + H(+) [RHEA:11372]
